Pathway: Pentose phosphate pathway - Actinomyces marmotae
KEGG pathway amam00030
Organism: Actinomyces marmotae (Prokaryotes > Bacteria > Actinomycetota > Actinomyces)
Genes are placed on KEGG's reference pathway by orthology. The organism may not use every step.
Class: Metabolism > Carbohydrate metabolism

Pentose phosphate pathway (Pentose phosphate cycle) (module M00004, complete in this genome):
1. beta-D-Glucose 6-phosphate => D-Glucono-1,5-lactone 6-phosphate. beta-D-Glucose 6-phosphate + NADP+ <=> D-Glucono-1,5-lactone 6-phosphate + NADPH + H+ (R02736, EC 1.1.1.363, 1.1.1.49). Catalysed by glucose-6-phosphate 1-dehydrogenase: HPC72_05165. Alternatively: beta-D-Glucose 6-phosphate + NAD+ <=> D-Glucono-1,5-lactone 6-phosphate + NADH + H+ (R10907, EC 1.1.1.363). Catalysed by glucose-6-phosphate 1-dehydrogenase: HPC72_05165.
2. D-Glucono-1,5-lactone 6-phosphate => 6-Phospho-D-gluconate. D-Glucono-1,5-lactone 6-phosphate + H2O <=> 6-Phospho-D-gluconate (R02035, EC 3.1.1.31). Catalysed by 6-phosphogluconolactonase: pgl (HPC72_05155).
3. 6-Phospho-D-gluconate => D-Ribulose 5-phosphate. 6-Phospho-D-gluconate + NADP+ <=> D-Ribulose 5-phosphate + CO2 + NADPH + H+ (R01528, EC 1.1.1.44). Catalysed by 6-phosphogluconate dehydrogenase: gndA (HPC72_05170). Alternatively: 6-Phospho-D-gluconate + NAD+ <=> D-Ribulose 5-phosphate + CO2 + NADH + H+ (R10221, EC 1.1.1.343). Catalysed by 6-phosphogluconate dehydrogenase: gndA.
4. D-Ribulose 5-phosphate <=> D-Xylulose 5-phosphate (R01529, EC 5.1.3.1). Catalysed by ribulose-phosphate 3-epimerase: rpe (HPC72_05335).
5. From the product of step 3: D-Ribulose 5-phosphate <=> D-Ribose 5-phosphate. D-Ribose 5-phosphate <=> D-Ribulose 5-phosphate (R01056, EC 5.3.1.6). Catalysed by ribose 5-phosphate isomerase B: HPC72_07615, HPC72_08205.
6. D-Ribose 5-phosphate + D-Xylulose 5-phosphate <=> Sedoheptulose 7-phosphate + D-Glyceraldehyde 3-phosphate. Sedoheptulose 7-phosphate + D-Glyceraldehyde 3-phosphate <=> D-Ribose 5-phosphate + D-Xylulose 5-phosphate (R01641, EC 2.2.1.1). Catalysed by transketolase: HPC72_08210, HPC72_09865, HPC72_09870.
7. Sedoheptulose 7-phosphate + D-Glyceraldehyde 3-phosphate <=> D-Erythrose 4-phosphate + D-Fructose 6-phosphate (R08575, EC 2.2.1.2). Catalysed by transaldolase: HPC72_02720.
8. D-Erythrose 4-phosphate + D-Xylulose 5-phosphate <=> D-Fructose 6-phosphate + D-Glyceraldehyde 3-phosphate. D-Fructose 6-phosphate + D-Glyceraldehyde 3-phosphate <=> D-Erythrose 4-phosphate + D-Xylulose 5-phosphate (R01067, EC 2.2.1.1). Catalysed by transketolase: HPC72_08210, HPC72_09865, HPC72_09870.
9. D-Fructose 6-phosphate <=> alpha-D-Glucose 6-phosphate. alpha-D-Glucose 6-phosphate <=> D-Fructose 6-phosphate (R13199, EC 5.3.1.9). Catalysed by glucose-6-phosphate isomerase: pgi (HPC72_05090).
10. alpha-D-Glucose 6-phosphate <=> beta-D-Glucose 6-phosphate (R02739, EC 5.3.1.9). Catalysed by glucose-6-phosphate isomerase: pgi.

Formaldehyde assimilation, ribulose monophosphate pathway (module M00345, partly present):
1. D-Ribulose 5-phosphate + Formaldehyde <=> D-arabino-Hex-3-ulose 6-phosphate. Reaction R05338. No gene is listed for this step.
2. D-arabino-Hex-3-ulose 6-phosphate <=> D-Fructose 6-phosphate. Reaction R05339. No gene is listed for this step.
3. D-Fructose 6-phosphate => D-Fructose 1,6-bisphosphate. ATP + D-Fructose 6-phosphate <=> ADP + D-Fructose 1,6-bisphosphate (R00756, EC 2.7.1.11). Catalysed by 6-phosphofructokinase 1: HPC72_07695.
4. D-Fructose 1,6-bisphosphate <=> D-Glyceraldehyde 3-phosphate. D-Fructose 1,6-bisphosphate <=> Glycerone phosphate + D-Glyceraldehyde 3-phosphate (R01068, EC 4.1.2.13). Catalysed by fructose-bisphosphate aldolase, class I: HPC72_00235; fructose-bisphosphate aldolase, class II: fbaA (HPC72_01185).

Further reactions:
* D-Ribose 5-phosphate <=> 5-Phospho-alpha-D-ribose 1-diphosphate. ATP + D-Ribose 5-phosphate <=> AMP + 5-Phospho-alpha-D-ribose 1-diphosphate (R01049, EC 2.7.6.1). Catalysed by ribose-phosphate pyrophosphokinase: HPC72_08840.
* 2-Dehydro-3-deoxy-D-gluconate => 2-Dehydro-3-deoxy-6-phospho-D-gluconate. ATP + 2-Dehydro-3-deoxy-D-gluconate <=> ADP + 2-Dehydro-3-deoxy-6-phospho-D-gluconate (R01541, EC 2.7.1.45). Catalysed by 2-dehydro-3-deoxygluconokinase: HPC72_08105.
* D-Fructose 6-phosphate <=> D-Fructose 1,6-bisphosphate. Diphosphate + D-Fructose 6-phosphate <=> Orthophosphate + D-Fructose 1,6-bisphosphate (R00764, EC 2.7.1.90). Catalysed by diphosphate-dependent phosphofructokinase: HPC72_04570.
* alpha-D-Glucose 6-phosphate <=> beta-D-Fructose 6-phosphate (R02740, EC 5.3.1.9). Catalysed by glucose-6-phosphate isomerase: pgi.
* D-Ribose <=> D-Ribose 5-phosphate. ATP + D-Ribose <=> ADP + D-Ribose 5-phosphate (R01051, EC 2.7.1.15). Catalysed by ribokinase: HPC72_09550.
* alpha-D-Ribose 1-phosphate <=> D-Ribose 5-phosphate (R01057, EC 5.4.2.2). Catalysed by phosphoglucomutase: HPC72_00190.
* Deoxyribose <=> 2-Deoxy-D-ribose 5-phosphate. 2-Deoxy-D-ribose 5-phosphate + ADP <=> Deoxyribose + ATP (R02750, EC 2.7.1.15). Catalysed by ribokinase: HPC72_09550.

Modules complete in this genome:
* Pentose phosphate pathway (Pentose phosphate cycle) (M00004)
* PRPP biosynthesis, ribose-5P => PRPP (M00005)
* Pentose phosphate pathway, oxidative phase, glucose-6P => ribulose-5P (M00006)
* Pentose phosphate pathway, non-oxidative phase, fructose-6P => ribose-5P (M00007)
